Organism: Moellerella wisconsensis ATCC 35017. Proteins placed by automatic annotation (unreviewed entries).

Sub-pathway: 4-amino-4-deoxy-alpha-L-arabinose undecaprenyl phosphate from UDP-4-deoxy-4-formamido-beta-L-arabinose and undecaprenyl phosphate
Step 1 of 2: undecaprenyl-phosphate 4-deoxy-4-formamido-L-arabinose transferase (EC 2.4.2.53). Genes: arnC (M992_2198, A0A0N1KIJ5)
  UDP-4-deoxy-4-formamido-beta-L-arabinose + di-trans,octa-cis-undecaprenyl phosphate = 4-deoxy-4-formamido-alpha-L-arabinopyranosyl di-trans,octa-cis-undecaprenyl phosphate + UDP [RHEA:27722]
Step 2 of 2: 4-deoxy-4-formamido-L-arabinose-phosphoundecaprenol deformylase (EC 3.5.1.n3). Genes: arnD (M992_2196, A0A0N0I9U4)
  4-deoxy-4-formamido-alpha-L-arabinopyranosyl di-trans,octa-cis-undecaprenyl phosphate + H2O = 4-amino-4-deoxy-alpha-L-arabinopyranosyl di-trans,octa-cis-undecaprenyl phosphate + formate [RHEA:27734]

Pathway: 4-amino-4-deoxy-alpha-L-arabinose undecaprenyl phosphate biosynthesis (glycolipid biosynthesis) in Moellerella wisconsensis ATCC 35017.
